A KEGG organism pathway
Organism: Mesomycoplasma moatsii (Prokaryotes > Bacteria > Mycoplasmatota > Mesomycoplasma)
Derived from the reference map by orthology, which does not show that the pathway is active here.

Reactions
  CDP-choline + (FucNAc4N)1 (GalNAc)2 (Glc)1 (Rib-ol)1 (P)1 (PP-Und)1 => (Cho)1 (FucNAc4N)1 (GalNAc)2 (Glc)1 (Rib-ol)1 (P)2 (PP-Und)1. CDP-choline + G13199 <=> CMP + G13200 (R12821, EC 2.7.8.-). Catalysed by lipopolysaccharide cholinephosphotransferase: V5E84_02915.

Compounds on the reference map, across all species
UDP-N-acetyl-alpha-D-glucosamine; Choline; D-Alanine; CDP-choline; Phosphatidylglycerol; CDP-glycerol; Choline phosphate; 1,2-Diacyl-sn-glycerol; CDP-ribitol; di-trans,poly-cis-Undecaprenyl diphosphate; UDP-2-acetamido-4-dehydro-2,6-dideoxyglucose; di-trans,poly-cis-Undecaprenyl phosphate; N-Acetyl-beta-D-mannosaminyl-(1->4)-N-acetyl-alpha-D-glucosaminyl-diphospho-ditrans,octacis-undecaprenol; UDP-D-glucose; UDP-D-galactose; UDP-N-acetyl-D-glucosamine; UDP-N-acetyl-D-galactosamine; UDP-N-acetyl-D-mannosamine; beta-GlcNAc-P-undecaprenol; N-Acetyl-alpha-D-glucosaminyl-diphospho-ditrans,octacis-undecaprenol; 4-O-[(2R)-1-Glycerophospho]-N-acetyl-beta-D-mannosaminyl-(1->4)-N-acetyl-alpha-D-glucosaminyl-diphospho-ditrans,octacis-undecaprenol; PolyGroP-WTA; alpha-Glycosylated WTA; Und-PP-GlcNAc-ManNAc-GroP-RboP; PolyRboP-WTA; beta-Glycosylated WTA; (Ala)1 (Glc)1 (GlcNAc)1 (Gro)1 (ManNAc)1 (Rib-ol)2 (*)1 (P)3 (PP-Und)1; (GlcNAc)1 (Gro)2 (ManNAc)1 (P)2 (PP-Und)1; (GlcNAc)1 (Gro)2 (ManNAc)1 (Rib-ol)1 (*)1 (P)3 (PP-Und)1; alpha-O-GlcNAcylated WTA; (Ala)1 (GlcNAc)2 (Gro)2 (ManNAc)1 (Rib-ol)1 (*)1 (P)3 (PP-Und)1; beta-O-GlcNAcylated WTA; (Ala)1 (GlcNAc)2 (Gro)2 (ManNAc)1 (Rib-ol)1 (*)1 (P)3 (PP-Und)1; (GlcNAc)2 (Gro)2 (ManNAc)1 (Rib-ol)1 (*)1 (P)3 (PP-Und)1; (Ala)1 (GlcNAc)2 (Gro)2 (ManNAc)1 (Rib-ol)1 (*)1 (P)3 (PP-Und)1; (Ala)1 (Glc)1 (GlcNAc)1 (Gro)2 (ManNAc)1 (*)1 (P)2 (PP-Und)1; beta-Glc-DAG; Glc2-DAG; GroP-Glc2DAG; Polyglycerolphosphate lipoteichoic acid; (DAG)1 (Glc)2 (GlcNAc)1 (Gro)2 (*)1 (P)2; (Ala)1 (DAG)1 (Glc)2 (GlcNAc)1 (Gro)2 (*)1 (P)2; alpha-Glc-DAG; GalGlc-DAG; GroP-Gal-Glc-DAG; Polyglycerolphosphate lipoteichoic acid; Und-P-Gal; (DAG)1 (Gal)2 (Glc)1 (Gro)2 (*)1 (P)2; (Ala)1 (DAG)1 (Gal)2 (Glc)1 (Gro)2 (*)1 (P)2; UDP-AATGal; (FucNAc4N)1 (PP-Und)1; (FucNAc4N)1 (Glc)1 (PP-Und)1; (FucNAc4N)1 (Glc)1 (Rib-ol)1 (P)1 (PP-Und)1; (FucNAc4N)1 (GalNAc)1 (Glc)1 (Rib-ol)1 (P)1 (PP-Und)1; (FucNAc4N)1 (GalNAc)2 (Glc)1 (Rib-ol)1 (P)1 (PP-Und)1; (Cho)1 (FucNAc4N)1 (GalNAc)2 (Glc)1 (Rib-ol)1 (P)2 (PP-Und)1; (Cho)2 (FucNAc4N)1 (GalNAc)2 (Glc)1 (Rib-ol)1 (P)3 (PP-Und)1; (Cho)4 (FucNAc4N)2 (GalNAc)4 (Glc)2 (Rib-ol)2 (*)1 (P)6 (PP-Und)1; (Cho)4 (DAG)1 (FucNAc4N)2 (GalNAc)4 (Glc)3 (Rib-ol)2 (*)1 (P)6

This pathway is Teichoic acid biosynthesis - Mesomycoplasma moatsii.
KEGG pathway mmoa00552
Class: Metabolism > Glycan biosynthesis and metabolism

Teichoic acids (TAs) are a class of cell surface glycopolymers found in the cell wall of Gram-positive bacteria. They are anionic polymers consisting of glycerol phosphate (GroP) or ribitol phosphate (RboP) repeat units linked by phosphodiester bonds. There are two types of teichoic acids: wall teichoic acid (WTA), which is attached to peptidoglycan by a disaccharide linkage unit, and lipoteichoic acid (LTA), which is attached to the plasma membrane by the Glc-DAG anchor. The repat units of both WTA and LTA may further be modified by glycosyl residues and/or D-alanine esters, generating structural variations.

Related pathways
  Glycerolipid metabolism
